Organism: Meiothermus ruber DSM 1279. Proteins placed by automatic annotation (unreviewed entries).

Member: D-alanine--D-alanine ligase (EC 6.3.2.4). Genes: ddl (Mrub_0337, D3PM04)
  2 D-alanine + ATP = D-alanyl-D-alanine + ADP + phosphate + H(+) [RHEA:11224]
Member: UDP-N-acetylmuramate dehydrogenase (EC 1.3.1.98). Genes: murB (Mrub_2007, D3PTI0)
  UDP-N-acetyl-alpha-D-muramate + NADP(+) = UDP-N-acetyl-3-O-(1-carboxyvinyl)-alpha-D-glucosamine + NADPH + H(+) [RHEA:12248]
Member: UDP-N-acetylmuramoyl-L-alanine--D-glutamate ligase (EC 6.3.2.9). Genes: murD (Mrub_2003, D3PTH6)
  UDP-N-acetyl-alpha-D-muramoyl-L-alanine + D-glutamate + ATP = UDP-N-acetyl-alpha-D-muramoyl-L-alanyl-D-glutamate + ADP + phosphate + H(+) [RHEA:16429]
Member: UDP-N-acetylglucosamine 1-carboxyvinyltransferase (EC 2.5.1.7). Genes: murA (Mrub_1304, A0A806D926)
  phosphoenolpyruvate + UDP-N-acetyl-alpha-D-glucosamine = UDP-N-acetyl-3-O-(1-carboxyvinyl)-alpha-D-glucosamine + phosphate [RHEA:18681]
Member: UDP-N-acetylmuramate--L-alanine ligase (EC 6.3.2.8). Genes: murC (Mrub_2006, A0A806CRI2)
  UDP-N-acetyl-alpha-D-muramate + L-alanine + ATP = UDP-N-acetyl-alpha-D-muramoyl-L-alanine + ADP + phosphate + H(+) [RHEA:23372]
Member: undecaprenyldiphospho-muramoylpentapeptide beta-N-acetylglucosaminyltransferase (EC 2.4.1.227). Genes: murG (Mrub_2005, D3PTH8)
  di-trans,octa-cis-undecaprenyl diphospho-N-acetyl-alpha-D-muramoyl-L-alanyl-D-glutamyl-meso-2,6-diaminopimeloyl-D-alanyl-D-alanine + UDP-N-acetyl-alpha-D-glucosamine = di-trans,octa-cis-undecaprenyl diphospho-[N-acetyl-alpha-D-glucosaminyl-(1->4)]-N-acetyl-alpha-D-muramoyl-L-alanyl-D-glutamyl-meso-2,6-diaminopimeloyl-D-alanyl-D-alanine + UDP + H(+) [RHEA:31227]
Other members. Genes: murE (Mrub_2503, D3PME8)

Pathway: peptidoglycan biosynthesis (cell wall biogenesis) in Meiothermus ruber DSM 1279.
